MapMan bin: Chromatin organisation > nucleosome remodeling > SWI/SNF chromatin remodeling complexes > core modules > component SWP73
Species: Tripterygium wilfordii
Database: MapMan bin assignment (PLAZA 5.0)
Identifier: 12.4.1.1.3
Parent bin: Chromatin organisation > nucleosome remodeling > SWI/SNF chromatin remodeling complexes > core modules

Genes assigned to this bin (3):
- TWI36G0773
- TWI14G0211
- TWI56G0843
